Organism: Erigeron canadensis
Source: MapMan bin assignment (PLAZA 5.0)

Genes assigned to this bin (2):
- ECA248G0707
- ECA248G1022

MapMan bin: Phytohormone action > ethylene > perception and signal transduction > signal modulator (ARGOS)
Identifier: 11.5.2.4
Parent bin: Phytohormone action > ethylene > perception and signal transduction
